Organism: Chenopodium quinoa
Source: MapMan bin assignment (PLAZA 5.0)

Genes assigned to this bin (3):
- AUR62029363
- AUR62034281
- LOC110711106 (uncharacterized LOC110711106)

MapMan bin: RNA biosynthesis > RNA polymerase III-dependent transcription > TFIIIc transcription factor complex > component TFC7/Tau55
Identifier: 15.4.4.5
Parent bin: RNA biosynthesis > RNA polymerase III-dependent transcription > TFIIIc transcription factor complex
